Receptor: Rxfp2
Organism: Rattus norvegicus

Ligands in cell-cell communication lists:
- Insl3 (Insulin-like 3): listed by ConnectomeDB2025; inferred from the human pair; PMID 12114498, 15649866, 16411781, 20560146
- Rln3 (Relaxin-3): listed by ConnectomeDB2025; inferred from the human pair; PMID 16411781